A KEGG organism pathway
Organism: Ehrlichia canis (Prokaryotes > Bacteria > Alphaproteobacteria > Ehrlichia)
Derived from the reference map by orthology, which does not show that the pathway is active here.

Reaction sequence 1:
Step 1: Pyruvate + Thiamin diphosphate => 2-(alpha-Hydroxyethyl)thiamine diphosphate. Pyruvate + Thiamin diphosphate <=> 2-(alpha-Hydroxyethyl)thiamine diphosphate + CO2 (R00014, EC 1.2.4.1). Catalysed by pyruvate dehydrogenase E1 component subunit alpha: Ecaj_0786; pyruvate dehydrogenase E1 component subunit beta: Ecaj_0098.
Step 2: 2-(alpha-Hydroxyethyl)thiamine diphosphate + Enzyme N6-(lipoyl)lysine <=> [Dihydrolipoyllysine-residue acetyltransferase] S-acetyldihydrolipoyllysine + Thiamin diphosphate (R03270, EC 1.2.4.1). Catalysed by pyruvate dehydrogenase E1 component subunit alpha: Ecaj_0786; pyruvate dehydrogenase E1 component subunit beta: Ecaj_0098.
Step 3: [Dihydrolipoyllysine-residue acetyltransferase] S-acetyldihydrolipoyllysine <=> Acetyl-CoA + Enzyme N6-(dihydrolipoyl)lysine. Acetyl-CoA + Enzyme N6-(dihydrolipoyl)lysine <=> CoA + [Dihydrolipoyllysine-residue acetyltransferase] S-acetyldihydrolipoyllysine (R02569, EC 2.3.1.12). Catalysed by pyruvate dehydrogenase E2 component (dihydrolipoyllysine-residue acetyltransferase): Ecaj_0061.
- Alternative to steps 1-3: Pyruvate => Acetyl-CoA. Pyruvate + CoA + NAD+ <=> Acetyl-CoA + CO2 + NADH + H+ (R00209, EC 1.2.1.104). Catalysed by pyruvate dehydrogenase E1 component subunit alpha: Ecaj_0786; pyruvate dehydrogenase E1 component subunit beta: Ecaj_0098; dihydrolipoyl dehydrogenase: Ecaj_0138, Ecaj_0521; pyruvate dehydrogenase E2 component (dihydrolipoyllysine-residue acetyltransferase): Ecaj_0061.
Step 4: Enzyme N6-(dihydrolipoyl)lysine <=> Enzyme N6-(lipoyl)lysine. Enzyme N6-(dihydrolipoyl)lysine + NAD+ <=> Enzyme N6-(lipoyl)lysine + NADH + H+ (R07618, EC 1.8.1.4). Catalysed by dihydrolipoyl dehydrogenase: Ecaj_0138, Ecaj_0521.

Reaction sequence 2 (genes listed for only part of it):
Step 1: Oxaloacetate => Phosphoenolpyruvate. Reaction R00431 or R00726 or R00341. No gene is listed for this step.
Step 2: Phosphoenolpyruvate <=> 2-Phospho-D-glycerate. 2-Phospho-D-glycerate <=> Phosphoenolpyruvate + H2O (R00658, EC 4.2.1.11). Catalysed by enolase 1/2/3: Ecaj_0489.
Step 3: 2-Phospho-D-glycerate <=> 3-Phospho-D-glycerate (R01518, EC 5.4.2.12). Catalysed by 2,3-bisphosphoglycerate-independent phosphoglycerate mutase: Ecaj_0523.
Step 4: 3-Phospho-D-glycerate <=> 3-Phospho-D-glyceroyl phosphate. ATP + 3-Phospho-D-glycerate <=> ADP + 3-Phospho-D-glyceroyl phosphate (R01512, EC 2.7.2.3). Catalysed by phosphoglycerate kinase: Ecaj_0028.
Step 5: 3-Phospho-D-glyceroyl phosphate <=> D-Glyceraldehyde 3-phosphate. D-Glyceraldehyde 3-phosphate + Orthophosphate + NAD+ <=> 3-Phospho-D-glyceroyl phosphate + NADH + H+ (R01061, EC 1.2.1.12). Catalysed by glyceraldehyde 3-phosphate dehydrogenase (phosphorylating): Ecaj_0939.
Step 6: D-Glyceraldehyde 3-phosphate <=> Glycerone phosphate (R01015, EC 5.3.1.1). Catalysed by triosephosphate isomerase (TIM): Ecaj_0393.
Step 7: Glycerone phosphate + D-Glyceraldehyde 3-phosphate <=> D-Fructose 1,6-bisphosphate. D-Fructose 1,6-bisphosphate <=> Glycerone phosphate + D-Glyceraldehyde 3-phosphate (R01068, EC 4.1.2.13). Catalysed by fructose-bisphosphate aldolase, class I: Ecaj_0059.
Step 8: D-Fructose 1,6-bisphosphate => D-Fructose 6-phosphate. D-Fructose 1,6-bisphosphate + H2O <=> D-Fructose 6-phosphate + Orthophosphate (R00762, EC 3.1.3.11). Catalysed by fructose-1,6-bisphosphatase II: Ecaj_0654.

Further reactions:
- Pyruvate <=> Phosphoenolpyruvate. ATP + Pyruvate + Orthophosphate <=> AMP + Phosphoenolpyruvate + Diphosphate (R00206, EC 2.7.9.1). Catalysed by pyruvate, orthophosphate dikinase: Ecaj_0675.

This pathway is Glycolysis / Gluconeogenesis - Ehrlichia canis.
KEGG pathway ecn00010
Class: Metabolism > Carbohydrate metabolism

Glycolysis is the process of converting glucose into pyruvate and generating small amounts of ATP (energy) and NADH (reducing power). It is a central pathway that produces important precursor metabolites: six-carbon compounds of glucose-6P and fructose-6P and three-carbon compounds of glycerone-P, glyceraldehyde-3P, glycerate-3P, phosphoenolpyruvate, and pyruvate. Acetyl-CoA, another important precursor metabolite, is produced by oxidative decarboxylation of pyruvate. When the enzyme genes of this pathway are examined in completely sequenced genomes, the reaction steps of three-carbon compounds from glycerone-P to pyruvate form a conserved core module, which is found in almost all organisms and which sometimes contains operon structures in bacterial genomes. Gluconeogenesis is a synthesis pathway of glucose from noncarbohydrate precursors. It is essentially a reversal of glycolysis with minor variations of alternative paths.

Modules complete in this genome:
- Pyruvate oxidation, pyruvate => acetyl-CoA (M00307)
